Lipoprotein biosynthesis (signal peptide cleavage) in Nitrospira lenta

Class: Protein modification. Proteins placed by automatic annotation (unreviewed entries).

Other members. Genes: lspA (NITLEN_10410, A0A330L0Z7)
